# Valine, leucine and isoleucine degradation - Roseimicrobium sp. ORNL1
KEGG pathway roo00280
Organism: Roseimicrobium sp. ORNL1 (Prokaryotes > Bacteria > Verrucomicrobiota > Roseimicrobium)
Derived from the reference map by orthology, which does not show that the pathway is active here.
Class: Metabolism > Amino acid metabolism

Reactions:
  L-Leucine <=> 4-Methyl-2-oxopentanoate. L-Leucine + 2-Oxoglutarate <=> 4-Methyl-2-oxopentanoate + L-Glutamate (R01090, EC 2.6.1.42). Catalysed by branched-chain amino acid aminotransferase: G5S37_05860, ilvE (G5S37_26465).
  Enzyme N6-(dihydrolipoyl)lysine => Enzyme N6-(lipoyl)lysine. Enzyme N6-(dihydrolipoyl)lysine + NAD+ <=> Enzyme N6-(lipoyl)lysine + NADH + H+ (R07618, EC 1.8.1.4). Catalysed by dihydrolipoyl dehydrogenase: lpdA (G5S37_30105).
  2-Methylbut-2-enoyl-CoA => (2S,3S)-3-Hydroxy-2-methylbutanoyl-CoA. (2S,3S)-3-Hydroxy-2-methylbutanoyl-CoA <=> 2-Methylbut-2-enoyl-CoA + H2O (R04204, EC 4.2.1.17). Catalysed by 3-hydroxyacyl-CoA dehydrogenase / enoyl-CoA hydratase / 3-hydroxybutyryl-CoA epimerase: G5S37_08275.
  (2S,3S)-3-Hydroxy-2-methylbutanoyl-CoA <=> 2-Methylacetoacetyl-CoA. (2S,3S)-3-Hydroxy-2-methylbutanoyl-CoA + NAD+ <=> 2-Methylacetoacetyl-CoA + NADH + H+ (R04203, EC 1.1.1.35). Catalysed by 3-hydroxyacyl-CoA dehydrogenase / enoyl-CoA hydratase / 3-hydroxybutyryl-CoA epimerase: G5S37_08275.
  2-Methylacetoacetyl-CoA => Propanoyl-CoA + Acetyl-CoA. Propanoyl-CoA + Acetyl-CoA <=> CoA + 2-Methylacetoacetyl-CoA (R00927, EC 2.3.1.16). Catalysed by acetyl-CoA acyltransferase: G5S37_08280.
  Acetyl-CoA <=> Acetoacetyl-CoA. 2 Acetyl-CoA <=> CoA + Acetoacetyl-CoA (R00238, EC 2.3.1.16, 2.3.1.9). Catalysed by acetyl-CoA C-acetyltransferase: G5S37_03490; acetyl-CoA acyltransferase: G5S37_08280.
  2-Methylprop-2-enoyl-CoA => (S)-3-Hydroxyisobutyryl-CoA. 2-Methylprop-2-enoyl-CoA + H2O <=> (S)-3-Hydroxyisobutyryl-CoA (R04224, EC 4.2.1.17). Catalysed by 3-hydroxyacyl-CoA dehydrogenase / enoyl-CoA hydratase / 3-hydroxybutyryl-CoA epimerase: G5S37_08275.
  (S)-3-Hydroxyisobutyrate <=> (S)-Methylmalonate semialdehyde. (S)-3-Hydroxyisobutyrate + NAD+ <=> (S)-Methylmalonate semialdehyde + NADH + H+ (R05066, EC 1.1.1.31). Catalysed by 3-hydroxyisobutyrate dehydrogenase: G5S37_18060.
  (S)-Methylmalonate semialdehyde => Methylmalonate. (S)-Methylmalonate semialdehyde + NAD+ + H2O <=> Methylmalonate + NADH + H+ (R03869, EC 1.2.1.3). Catalysed by aldehyde dehydrogenase (NAD+): G5S37_15645.
  3-Methylcrotonyl-CoA <=> 3-Hydroxyisovaleryl-CoA. 3-Hydroxyisovaleryl-CoA <=> 3-Methylcrotonyl-CoA + H2O (R04137, EC 4.2.1.17). Catalysed by 3-hydroxyacyl-CoA dehydrogenase / enoyl-CoA hydratase / 3-hydroxybutyryl-CoA epimerase: G5S37_08275.
  L-Valine <=> 3-Methyl-2-oxobutanoic acid. L-Valine + 2-Oxoglutarate <=> 3-Methyl-2-oxobutanoic acid + L-Glutamate (R01214, EC 2.6.1.42). Catalysed by branched-chain amino acid aminotransferase: G5S37_05860, ilvE.
  L-Isoleucine <=> (S)-3-Methyl-2-oxopentanoic acid. L-Isoleucine + 2-Oxoglutarate <=> (S)-3-Methyl-2-oxopentanoic acid + L-Glutamate (R02199, EC 2.6.1.42). Catalysed by branched-chain amino acid aminotransferase: G5S37_05860, ilvE.
  L-3-Aminoisobutanoate <=> (S)-Methylmalonate semialdehyde. L-3-Aminoisobutanoate + 2-Oxoglutarate <=> (S)-Methylmalonate semialdehyde + L-Glutamate (R04188, EC 2.6.1.22). Catalysed by 4-aminobutyrate aminotransferase / (S)-3-amino-2-methylpropionate transaminase / 5-aminovalerate transaminase: G5S37_01665.
